Protein biosynthesis > organelle translation machineries > plastidial ribosome > small subunit proteome > psRPS21 | mtRPS21 component
Galdieria sulphuraria, MapMan bin assignment (Mercator4 X4, Ensembl Plants 39)

Identifier: 17.6.2.2.21
Parent bin: Protein biosynthesis > organelle translation machineries > plastidial ribosome > small subunit proteome

Genes assigned to this bin (1):
- Gasu_18420 (chloroplast ribosomal protein S21 precursor)
